Selenocysteinyl-tRNA(Sec) biosynthesis in Alteromonas pelagimontana

Class: Aminoacyl-tRNA biosynthesis. Proteins placed by automatic annotation (unreviewed entries).

Sub-pathway: L-seryl-tRNA(Sec) from L-serine and tRNA(Sec)
Step 1 of 1: serine--tRNA ligase (EC 6.1.1.11). Genes: serS (CA267_000275, A0A6M4M7X9)
  tRNA(Sec) + L-serine + ATP = L-seryl-tRNA(Sec) + AMP + diphosphate + H(+) [RHEA:42580]
  tRNA(Ser) + L-serine + ATP = L-seryl-tRNA(Ser) + AMP + diphosphate + H(+) [RHEA:12292]
